Two-component system - Deefgea piscis
KEGG pathway dee02020
Organism: Deefgea piscis (Prokaryotes > Bacteria > Betaproteobacteria > Deefgea)
Genes are placed on KEGG's reference pathway by orthology. The organism may not use every step.
Class: Environmental Information Processing > Signal transduction

## Interactions and regulation (reference wiring, genes placed by orthology)
- Orthophosphate is linked to phoR (relation type not given).
- phoR activates phoB by phosphorylation.
- Nitrate/Nitrite is linked to HQN60_04735 [narX] (relation type not given).
- HQN60_04735 [narX] activates narL by phosphorylation.
- narL induces expression of HQN60_10510 [narG], narH, narJ and narI.
- HQN60_07415 [rstB] activates rstA by phosphorylation.
- L-Noradrenaline/L-Adrenaline activates HQN60_05210 [qseC].
- HQN60_05210 [qseC] activates HQN60_05205 [qseB] by phosphorylation.
- HQN60_05205 [qseB] induces expression of HQN60_02905 [fliC]/HQN60_09870 [fliC]/HQN60_14825 [fliC], HQN60_02845 [fliA] and motA/HQN60_02850 [motA].
- HQN60_11830 [glnD] activates HQN60_01035 [glnB].
- HQN60_01035 [glnB] activates glnL.
- glnL activates ntrC by phosphorylation.
- ntrC induces expression of glnA/HQN60_07385 [glnA].
- Nitrogen is linked to glnL and HQN60_10700 [ntrY] (relation type not given).
- HQN60_10700 [ntrY] activates HQN60_10695 [ntrX] by phosphorylation.
- HQN60_07630 [pilS] activates the complex of HQN60_07635 [pilR] + HQN60_01625 [rpoN] by phosphorylation.
- The complex of HQN60_07635 [pilR] + HQN60_01625 [rpoN] induces expression of HQN60_08410 [pilA]/HQN60_08415 [pilA]/HQN60_08420 [pilA].
- L-Noradrenaline/L-Adrenaline is linked to HQN60_05210 [qseC] (relation type not given).
- The complex of HQN60_06740 [pilJ] + HQN60_06745 [chpA] + HQN60_06735 [pilI] activates HQN60_06725 [pilG] and HQN60_06730 [pilH] by phosphorylation.
- The complex of HQN60_02255 [cheA]/HQN60_02305 [cheA]/HQN60_04190 [cheA] + HQN60_04935 [aer] group (HQN60_04935 [aer], HQN60_02070 [mcp], HQN60_02245 [mcp], HQN60_02265 [mcp], HQN60_02975 [mcp], HQN60_03465 [mcp], HQN60_04160 [mcp], HQN60_04185 [mcp], HQN60_04415 [mcp], HQN60_05135 [mcp], HQN60_05275 [mcp], HQN60_05635 [mcp], HQN60_06495 [mcp], HQN60_06525 [mcp], HQN60_07990 [mcp], HQN60_09790 [mcp], HQN60_10645 [mcp], HQN60_11230 [mcp], HQN60_11375 [mcp], HQN60_12020 [mcp], HQN60_13100 [mcp], HQN60_14755 [mcp], HQN60_15215 [mcp]) + HQN60_02250 [cheW]/HQN60_04180 [cheW] activates cheY group (cheY, HQN60_02260 [cheY], HQN60_04200 [cheY], HQN60_10835 [cheY], HQN60_11060 [cheY], HQN60_15000 [cheY]), HQN60_02230 [cheB]/HQN60_04170 [cheB] and HQN60_02285 [cheV]/HQN60_02290 [cheV] by phosphorylation.
- HQN60_02230 [cheB]/HQN60_04170 [cheB] inhibits HQN60_04935 [aer] group by demethylation.
- HQN60_00955 [cheR]/HQN60_02240 [cheR]/HQN60_04175 [cheR] activates HQN60_04935 [aer] group by methylation.
- HQN60_05810 [algZ] activates HQN60_05815 [algR] by phosphorylation.
- HQN60_01625 [rpoN] induces expression of HQN60_02280 [flrB].
- HQN60_02280 [flrB] activates HQN60_02225 [flrC] by phosphorylation.
- Pyruvate activates HQN60_11655 [btsS].
- HQN60_11655 [btsS] activates yehT by phosphorylation.
- HQN60_02270 [hsbR] inhibits HQN60_01525 [hsbA]/HQN60_02275 [hsbA] by phosphorylation.
- HQN60_01525 [hsbA]/HQN60_02275 [hsbA] inhibits flgM.
- flgM inhibits HQN60_02845 [fliA].

## Genes
- phoR (HQN60_08005): phosphate regulon sensor histidine kinase PhoR [K07636; EC 2.7.13.3]
- phoB (HQN60_08010): phosphate regulon transcriptional regulator PhoB [K07657]
- HQN60_10405: alkaline phosphatase D family protein [K01113; EC 3.1.3.1]
- pstS (HQN60_11395): phosphate ABC transporter substrate-binding protein PstS [K02040]
- HQN60_07415: two-component system sensor histidine kinase RstB [K07639; EC 2.7.13.3]
- rstA (HQN60_07410): two-component system response regulator RstA [K07661]
- HQN60_09335: efflux RND transporter periplasmic adaptor subunit [K07799]
- HQN60_09330: efflux RND transporter permease subunit [K07788]
- HQN60_09700: TolC family protein [K07796]
- HQN60_09695: efflux RND transporter periplasmic adaptor subunit [K07798]
- HQN60_09690: efflux RND transporter permease subunit [K07787]
- HQN60_05210: two-component system sensor histidine kinase QseC [K07645; EC 2.7.13.3]
- HQN60_05205: response regulator transcription factor [K07666]
- HQN60_02905: flagellinolysin [K02406]
- HQN60_09870: flagellin FliC [K02406]
- HQN60_14825: flagellin [K02406]
- HQN60_02845: RNA polymerase sigma factor FliA [K02405]
- HQN60_02850: flagellar motor protein [K02556]
- motA (HQN60_14535): flagellar motor stator protein MotA [K02556]
- torC (HQN60_12455): pentaheme c-type cytochrome TorC [K03532]
- torA (HQN60_12460): trimethylamine-N-oxide reductase TorA [K07811; EC 1.7.2.3]
- torD (HQN60_12465): molecular chaperone TorD [K03533]
- HQN60_04840: COX15/CtaA family protein [K02259; EC 1.17.99.9]
- dnaA (HQN60_07320): chromosomal replication initiator protein DnaA [K02313]
- HQN60_05760: M15 family metallopeptidase [K07260; EC 3.4.17.14]
- HQN60_05810: histidine kinase [K08082; EC 2.7.13.3]
- HQN60_05815: response regulator transcription factor [K08083]
- HQN60_11655: sensor histidine kinase [K27882; EC 2.7.13.3]
- yehT (HQN60_11660): two-component system response regulator BtsR [K27883]
- HQN60_04735: HAMP domain-containing protein [K07673; EC 2.7.13.3]
- narL (HQN60_04730): two-component system response regulator NarL [K07684]
- HQN60_10510: nitrate reductase subunit alpha [K00370; EC 1.7.5.1, 1.7.99.-]
- narH (HQN60_10515): nitrate reductase subunit beta [K00371; EC 1.7.5.1, 1.7.99.-]
- narI (HQN60_10525): respiratory nitrate reductase subunit gamma [K00374; EC 1.7.5.1, 1.7.99.-]
- narJ (HQN60_10520): nitrate reductase molybdenum cofactor assembly chaperone [K00373]
- HQN60_07270: spore coat protein U domain-containing protein [K27078]
- HQN60_07285: spore coat protein U domain-containing protein [K27078]
- HQN60_07290: spore coat protein U domain-containing protein [K27078]
- HQN60_07280: molecular chaperone [K07346]
- HQN60_07275: fimbrial biogenesis outer membrane usher protein [K07347]
- HQN60_11830: [protein-PII] uridylyltransferase [K00990; EC 2.7.7.59]
- HQN60_01035: P-II family nitrogen regulator [K04751]
- glnL (HQN60_01515): nitrogen regulation protein NR(II) [K07708; EC 2.7.13.3]
- ntrC (HQN60_01520): nitrogen regulation protein NR(I) [K07712]
- glnA (HQN60_01485): type I glutamate--ammonia ligase [K01915; EC 6.3.1.2]
- HQN60_07385: glutamine synthetase [K01915; EC 6.3.1.2]
- HQN60_10700: HAMP domain-containing protein [K13598; EC 2.7.13.3]
- HQN60_10695: sigma-54-dependent Fis family transcriptional regulator [K13599]
- HQN60_14705: acetyl-CoA C-acetyltransferase [K00626; EC 2.3.1.9]
- HQN60_07630: PAS domain-containing protein [K02668; EC 2.7.13.3]
- HQN60_07635: sigma-54-dependent Fis family transcriptional regulator [K02667]
- HQN60_01625: RNA polymerase factor sigma-54 [K03092]
- HQN60_08410: pilin [K02650]
- HQN60_08415: pilin [K02650]
- HQN60_08420: pilin [K02650]
- HQN60_00955: chemotaxis protein CheR [K00575; EC 2.1.1.80]
- HQN60_02240: chemotaxis protein CheR [K00575; EC 2.1.1.80]
- HQN60_04175: SAM-dependent methyltransferase [K00575; EC 2.1.1.80]
- HQN60_02070: hypothetical protein [K03406]
- HQN60_02245: PAS domain-containing protein [K03406]
- HQN60_02265: chemotaxis protein [K03406]
- HQN60_02975: cache domain-containing protein [K03406]
- HQN60_03465: methyl-accepting chemotaxis protein [K03406]
- HQN60_04160: chemotaxis protein [K03406]
- HQN60_04185: MCP four helix bundle domain-containing protein [K03406]
- HQN60_04415: methyl-accepting chemotaxis protein [K03406]
- HQN60_05135: methyl-accepting chemotaxis protein [K03406]
- HQN60_05275: methyl-accepting chemotaxis protein [K03406]
- HQN60_05635: methyl-accepting chemotaxis protein [K03406]
- HQN60_06495: methyl-accepting chemotaxis protein [K03406]
- HQN60_06525: MCP four helix bundle domain-containing protein [K03406]
- HQN60_07990: chemotaxis protein [K03406]
- HQN60_09790: cache domain-containing protein [K03406]
- HQN60_10645: cache domain-containing protein [K03406]
- HQN60_11230: methyl-accepting chemotaxis protein [K03406]
- HQN60_11375: hypothetical protein [K03406]
- HQN60_12020: methyl-accepting chemotaxis protein [K03406]
- HQN60_13100: methyl-accepting chemotaxis protein [K03406]
- HQN60_14755: methyl-accepting chemotaxis protein [K03406]
- HQN60_15215: methyl-accepting chemotaxis protein [K03406]
- HQN60_04935: PAS domain-containing protein [K03776]
- HQN60_02250: chemotaxis protein CheW [K03408]
- HQN60_04180: purine-binding chemotaxis protein CheW [K03408]
- HQN60_02255: chemotaxis protein CheW [K03407; EC 2.7.13.3]
- HQN60_02305: chemotaxis protein CheA [K03407; EC 2.7.13.3]
- HQN60_04190: chemotaxis protein CheA [K03407; EC 2.7.13.3]
- HQN60_02260: response regulator [K03413]
- cheY (HQN60_02295): chemotaxis protein CheY [K03413]
- HQN60_04200: response regulator [K03413]
- HQN60_10835: response regulator [K03413]
- HQN60_11060: response regulator [K03413]
- HQN60_15000: response regulator transcription factor [K03413]
- HQN60_02230: chemotaxis response regulator protein-glutamate methylesterase [K03412; EC 3.1.1.61, 3.5.1.44]
- HQN60_04170: chemotaxis response regulator protein-glutamate methylesterase [K03412; EC 3.1.1.61, 3.5.1.44]
- HQN60_02285: chemotaxis protein CheV [K03415]
- HQN60_02290: chemotaxis protein CheV [K03415]
- HQN60_06740: methyl-accepting chemotaxis protein [K02660]
- HQN60_06735: chemotaxis protein CheW [K02659]
- HQN60_06745: Hpt domain-containing protein [K06596]
- HQN60_06725: response regulator [K02657]
- HQN60_06730: response regulator [K02658]
- HQN60_15090: TRAP transporter substrate-binding protein [K11688]
- HQN60_15085: TRAP transporter small permease [K11689]
- HQN60_15080: TRAP transporter large permease [K11690]
- HQN60_02280: HAMP domain-containing histidine kinase [K10942; EC 2.7.13.3]
- HQN60_02225: sigma-54-dependent Fis family transcriptional regulator [K10943]
- HQN60_10755: amino acid ABC transporter ATP-binding protein [K10004; EC 7.4.2.1]
- HQN60_10760: ABC transporter permease subunit [K10002]
- HQN60_10765: amino acid ABC transporter permease [K10003]
- HQN60_10770: glutamate/aspartate ABC transporter substrate-binding protein [K10001]
- HQN60_06850: Crp/Fnr family transcriptional regulator [K10914]
- HQN60_10115: Crp/Fnr family transcriptional regulator [K10914]
- HQN60_10120: Crp/Fnr family transcriptional regulator [K10914]
- HQN60_14030: Crp/Fnr family transcriptional regulator [K10914]
- glsA (HQN60_09810): glutaminase A [K01425; EC 3.5.1.2]
- petA (HQN60_01675): ubiquinol-cytochrome c reductase iron-sulfur subunit [K00411; EC 7.1.1.8]
- HQN60_01680: cytochrome bc complex cytochrome b subunit [K00412]
- HQN60_01685: cytochrome c1 [K00413]
- HQN60_05555: c-type cytochrome [K08738]
- HQN60_12900: c-type cytochrome [K08738]
- ccoN (HQN60_12865): cytochrome-c oxidase, cbb3-type subunit I [K00404; EC 7.1.1.9]
- ccoO (HQN60_12860): cytochrome-c oxidase, cbb3-type subunit II [K00405]
- HQN60_12855: cbb3-type cytochrome c oxidase subunit 3 [K00407]
- HQN60_12980: cbb3-type cytochrome c oxidase subunit 3 [K00407]
- ccoP (HQN60_12850): cytochrome-c oxidase, cbb3-type subunit III [K00406]
- HQN60_13035: cytochrome ubiquinol oxidase subunit I [K00425; EC 7.1.1.7]
- HQN60_13030: cytochrome d ubiquinol oxidase subunit II [K00426; EC 7.1.1.7]
- HQN60_07680: TolC family outer membrane protein [K12340]
- HQN60_15910: TolC family protein [K12340]
- epsE (HQN60_09115): polysaccharide export protein EpsE [K01991]
- HQN60_13835: SLBB domain-containing protein [K01991]
- HQN60_13325: low molecular weight phosphotyrosine protein phosphatase [K25307; EC 3.1.3.48]
- wecB (HQN60_09200): UDP-N-acetylglucosamine 2-epimerase (non-hydrolyzing) [K01791; EC 5.1.3.14]
- wecB (HQN60_11865): UDP-N-acetylglucosamine 2-epimerase (non-hydrolyzing) [K01791; EC 5.1.3.14]
- wecC (HQN60_09205): UDP-N-acetyl-D-mannosamine dehydrogenase [K02472; EC 1.1.1.336]
- HQN60_09485: response regulator [K20973; EC 2.7.13.3]
- HQN60_02270: fused response regulator/phosphatase [K20977]
- HQN60_01525: STAS domain-containing protein [K20978]
- HQN60_02275: STAS domain-containing protein [K20978]
- flgM (HQN60_15370): flagellar biosynthesis anti-sigma factor FlgM [K02398]
